A0A1D6N0J7
Organism: Zea mays

Receptors in cell-cell communication lists:
A0A1D6JLH1: listed by PlantPhoneDB; from orthologs
A0A1D6JLI3: listed by PlantPhoneDB; from orthologs
A0A1D6JLJ5: listed by PlantPhoneDB; from orthologs
A0A1D6N6G7: listed by PlantPhoneDB; from orthologs
A0A317YD95: listed by PlantPhoneDB; from orthologs
A0A317YJW5: listed by PlantPhoneDB; from orthologs
B4F944: listed by PlantPhoneDB; from orthologs
B4FP96: listed by PlantPhoneDB; from orthologs
B6SPZ8: listed by PlantPhoneDB; from orthologs
B6TVP5: listed by PlantPhoneDB; from orthologs
LOC103644387: listed by PlantPhoneDB; from orthologs